Organism: Lynx pardinus. Proteins placed by automatic annotation (unreviewed entries).

Sub-pathway: D-fructose 6-phosphate from N-acetylneuraminate
Step 4 of 5: N-acetylglucosamine-6-phosphate deacetylase (EC 3.5.1.25). Genes: LYPA_23C002468 (A0A485NJH9)
  N-acetyl-D-glucosamine 6-phosphate + H2O = D-glucosamine 6-phosphate + acetate [RHEA:22936]

Pathway: N-acetylneuraminate degradation (amino-sugar metabolism) in Lynx pardinus.
